Organism: Canis familiaris

Inferred computationally, by protein orthology, from the curated human pathway; names of forms and residue numbers follow that pathway's proteins.

Steps in order, forming a cycle whose starting point here is arbitrary:

1. PDH E1 decarboxylates PYR, transferring acetyl to DLAT
Equation: PYR + H+ + Lipo-K259-DLAT => AcetyllipoH2-K132,K259-DLAT + CO2
Location: mitochondrial matrix
Catalysed by: PDH complex, pyruvate dehydrogenase (acetyl-transferring) activity (active unit: PDH E1) (EC 1.2.4.1)
Inhibited by: p-lipo-PDH
Where:
  PYR = pyruvate
  Lipo-K259-DLAT: with N6-lipoyl-L-lysine at 259
  AcetyllipoH2-K132,K259-DLAT: with N6-lipoyl-L-lysine at 132, N6-lipoyl-L-lysine at 259
  PDH complex = complex of 22 PDH E1, 20 lipo-K132,K259-DLAT trimer, 12 PDHX, 6 DLD dimer:2xFAD
  PDH E1 = complex of 2 TDP, 2 PDHB, 2 K+, 2 PDHA1,2, 2 Mg2+
  TDP = thiamine(1+) diphosphate(3-)
  PDHA1,2 = any of A0A8I3PZS7(31-390), A0A8I3PZS7(28-388)
  lipo-K132,K259-DLAT trimer = complex of 3 Lipo-K259-DLAT
  DLD dimer:2xFAD = complex of 2 DLD, 2 FAD
  p-lipo-PDH = complex of 21 PDH E1, 20 lipo-K132,K259-DLAT trimer, 6 aKADH E3 dimer, 12 PDHX, phosphorylated pyruvate dehydrogenase E1 complex
  aKADH E3 dimer = complex of 2 DLD:FAD
  DLD:FAD = complex of DLD, FAD
  phosphorylated pyruvate dehydrogenase E1 complex = complex of 2 TDP, PDH E1
PMID: 21908116, 12651851
Follows, from another pathway: FAHD1 dimer hydrolyses OA to PYR; ME2 tetramer decarboxylates MAL to PYR; ME3 tetramer decarboxylates MAL to PYR; PDP1,2 dephosphorylate p-lipo-PDH
Next: step 2

2. DLAT trimer transfers acetyl to CoA
Equation: CoA + AcetyllipoH2-K132,K259-DLAT => Ac-CoA + LipoH2-K259-DLAT
Location: mitochondrial matrix
Catalysed by: PDH complex, dihydrolipoyllysine-residue acetyltransferase activity (active unit: Lipo-K259-DLAT) (EC 2.3.1.12)
Inhibited by: DLAT
Where:
  CoA = coenzyme A(4-)
  Ac-CoA = acetyl-CoA(4-)
  LipoH2-K259-DLAT: with N6-lipoyl-L-lysine at 259
PMID: 16049940, 9045657, 3174635
Follows, from another pathway: PDP1,2 dephosphorylate p-lipo-PDH
Next: step 3
Leads on, in another pathway, to: PDK isozymes phosphorylate PDHC subunit E1; PC carboxylates PYR to OA

3. DLD dimer dehydrogenates dihydrolipoyl
Equation: LipoH2-K259-DLAT + NAD => H+ + Lipo-K259-DLAT + NADH
Location: mitochondrial matrix
Catalysed by: PDH complex, dihydrolipoyl dehydrogenase (NADH) activity (active unit: DLD dimer:2xFAD) (EC 1.8.1.4)
PMID: 26456061, 28579060, 15946682, 37701333
Follows, from another pathway: PDP1,2 dephosphorylate p-lipo-PDH
Next: step 1
Leads on, in another pathway, to: SIRT4 cleaves lipoyl from DLAT

Genes (5): A0A8I3PZS7, DLAT, DLD, PDHB, PDHX

Name of the pathway: PDH complex synthesizes acetyl-CoA from PYR
Reactome R-CFA-9861559; GO: pyruvate decarboxylation to acetyl-CoA (GO:0006086)

Parent pathway: Pyruvate metabolism

PMID: 14638692, 16049940, 15138885, 10679936, 2188967, 11752427, 15946682, 33092611, 21908116, 20361979